# Galactose metabolism - Legionella waltersii
KEGG pathway lwa00052
Organism: Legionella waltersii (Prokaryotes > Bacteria > other Gammaproteobacteria > Legionella)
Genes are placed on KEGG's reference pathway by orthology. The organism may not use every step.
Class: Metabolism > Carbohydrate metabolism

Reactions
  UDP-alpha-D-galactose <=> UDP-glucose. UDP-glucose <=> UDP-alpha-D-galactose (R00291, EC 5.1.3.2). Catalysed by UDP-glucose 4-epimerase: galE_2 (SAMEA4504053_3309).
  D-Tagatose 6-phosphate <=> D-Tagatose 1,6-bisphosphate. D-Tagatose 6-phosphate + ATP <=> D-Tagatose 1,6-bisphosphate + ADP (R03236, EC 2.7.1.11). Catalysed by ATP-dependent phosphofructokinase / diphosphate-dependent phosphofructokinase: pfkA (SAMEA4504053_1354).
  alpha-D-Glucose <=> alpha-D-Glucose 6-phosphate. ATP + alpha-D-Glucose <=> ADP + alpha-D-Glucose 6-phosphate (R01786, EC 2.7.1.2). Catalysed by glucokinase: glk (SAMEA4504053_0736).
  D-Glucose 1-phosphate <=> alpha-D-Glucose 6-phosphate (R00959, EC 5.4.2.2). Catalysed by phosphomannomutase / phosphoglucomutase: manB (SAMEA4504053_0947).

Compounds on the reference map, across all species
UDP-glucose; D-Glucose; UDP-alpha-D-galactose; D-Fructose 6-phosphate; Sucrose; D-Fructose; D-Glucose 1-phosphate; Glycerone phosphate; Glycerol; D-Glyceraldehyde 3-phosphate; D-Galactose; myo-Inositol; D-Mannose; Lactose; alpha-D-Glucose; alpha-D-Galactose 1-phosphate; Raffinose; D-Glyceraldehyde; alpha-D-Glucose 6-phosphate; D-Sorbitol; D-Tagatose; D-Galactonate; alpha-D-Galactose; D-Tagatose 6-phosphate; D-Galactose 6-phosphate; N-Acetyl-D-galactosamine; 2-Dehydro-3-deoxy-D-galactonate; alpha-D-Galactosyl-(1->3)-1D-myo-inositol; 2-Dehydro-3-deoxy-6-phospho-D-galactonate; Stachyose; Galactitol; D-Galactosamine; D-Galactono-1,5-lactone; D-Galactono-1,4-lactone; UDP-alpha-D-galactofuranose; D-Tagatose 1,6-bisphosphate; Lactose 6'-phosphate; Melibiitol; Epimelibiose; 3-beta-D-Galactosyl-sn-glycerol; Melibiose; D-Gal alpha 1->6D-Gal alpha 1->6D-Glucose; Galactan; Galactitol 1-phosphate; N-Acetyl-D-galactosamine 6-phosphate; D-Galactosamine 6-phosphate

Related pathways
  Glycolysis / Gluconeogenesis; Pentose phosphate pathway; Fructose and mannose metabolism; Amino sugar and nucleotide sugar metabolism
